Sulfur relay system - Encephalitozoon hellem
KEGG pathway ehe04122
Organism: Encephalitozoon hellem (Eukaryotes > Fungi > Fungi incertae sedis > Microsporidia)
Projected from a reference pathway through KEGG orthologs, so not all of it need apply to this organism.
Class: Genetic Information Processing > Folding, sorting and degradation

Ubiquitin and ubiquitin-like proteins (Ubls) are signalling messengers that control many cellular functions, such as cell proliferation, apoptosis, and DNA repair. It is suggested that Ub-protein modification evolved from prokaryotic sulfurtransfer systems. Molybdenum cofactor (Moco) and thiamin are sulfur-containing cofactors whose biosynthesis includes a key sulfur transfer step that uses unique sulfur carrier proteins, MoaD and ThiS. Ubiquitin, MoaD, and ThiS are all structurally related proteins whose C-termini are activated through adenylation by homologous E1-like enzymes. s2T biosynthesis may share similar chemistry with Moco and thiamin synthesis. In Saccharomyces cerevisiae, Urm1 and Uba4 function as part of a ubl protein conjugation system, though they have sequence homology to bacterial sulfur-transfer enzymes and the ability to function in sulfur transfer.

Interactions and regulation (reference wiring, genes placed by orthology):
  EHEL_111660 [iscS] activates EHEL_031200 [MOCS3].
  EHEL_030700 [URM1] activates EHEL_031200 [MOCS3].

Genes:
  EHEL_111660: cysteine desulfurase/transaminase [K04487; EC 2.8.1.7]
  EHEL_030700: ubiquitin-related modifier-like protein [K12161]
  EHEL_031200: molybdopterin biosynthesis protein MoeB [K11996; EC 2.7.7.80, 2.8.1.11]
  EHEL_031150: adenine nucleotide alpha hydrolase [K14168; EC 2.7.7.-]
